L-tryptophan biosynthesis in Salicibibacter cibarius

Class: Amino-acid biosynthesis. Proteins placed by automatic annotation (unreviewed entries).

Sub-pathway: L-tryptophan from chorismate
Step 1 of 5: anthranilate synthase (EC 4.1.3.27). Genes: trpE (HUG15_10935, A0A7T6Z2X7)
  chorismate + L-glutamine = anthranilate + pyruvate + L-glutamate + H(+) [RHEA:21732]
Step 2 of 5: anthranilate phosphoribosyltransferase (EC 2.4.2.18). Genes: trpD (HUG15_10940, A0A7T7CBI4)
  N-(5-phospho-beta-D-ribosyl)anthranilate + diphosphate = 5-phospho-alpha-D-ribose 1-diphosphate + anthranilate [RHEA:11768]
Step 3 of 5: phosphoribosylanthranilate isomerase (EC 5.3.1.24). Genes: trpF (HUG15_10950, A0A7T6Z369)
  N-(5-phospho-beta-D-ribosyl)anthranilate = 1-(2-carboxyphenylamino)-1-deoxy-D-ribulose 5-phosphate [RHEA:21540]
Step 4 of 5: indole-3-glycerol-phosphate synthase (EC 4.1.1.48). Genes: trpC (HUG15_10945, A0A7T6Z2Z4)
  1-(2-carboxyphenylamino)-1-deoxy-D-ribulose 5-phosphate + H(+) = (1S,2R)-1-C-(indol-3-yl)glycerol 3-phosphate + CO2 + H2O [RHEA:23476]
Step 5 of 5: tryptophan synthase (EC 4.2.1.20). Genes: trpB (HUG15_16120, A0A7T6Z5V2), trpB (HUG15_10955, A0A7T7CBK5), trpA (HUG15_10960, A0A7T7CBM3)
  (1S,2R)-1-C-(indol-3-yl)glycerol 3-phosphate + L-serine = D-glyceraldehyde 3-phosphate + L-tryptophan + H2O [RHEA:10532]
